Nicotinate and nicotinamide metabolism in Toxoplasma gondii ME49
Subsystem of Path2Models BMID000000140399, a genome-scale metabolic model of Toxoplasma gondii ME49. It holds 14 reactions and 8 genes.
The model assigns no subsystems; reactions are grouped by the KEGG pathway of their KEGG reaction, so a group may be only a fragment of its pathway. Arrows are two-way because the pipeline did not curate directions.

1. L-aspartate:oxygen oxidoreductase, EC 1.4.3.16
   H(+) + hydrogen peroxide + Iminoaspartate <-> dioxygen + L-aspartate(1-)  (intracellular)

2. glycerone phosphate:iminosuccinate alkyltransferase (cyclizing), EC 2.5.1.72
   Iminoaspartate + glycerone phosphate <-> 2 H2O + quinolinate(2-) + phosphate  (intracellular)

3. Nicotinate-nucleotide:pyrophosphate phosphoribosyltransferase (carboxylating), EC 2.4.2.19
   2 H(+) + 5-phosphoribosyl diphosphate + quinolinate(2-) <-> diphosphate(3-) + CO(2) + nicotinate beta-D-ribonucleotide  (intracellular)

4. Nicotinate D-ribonucleotide:diphosphate phosphoribosyltransferase, EC 2.4.2.11
   H(+) + nicotinate + 5-phosphoribosyl diphosphate <-> diphosphate(3-) + nicotinate beta-D-ribonucleotide  (intracellular)
   Genes: TGME49_208530 [TGME49_008530] or MetaCyc_25_M01815_MONOMER

5. Nicotinamide-D-ribonucleotide amidohydrolase, EC 3.5.1.42
   H2O + beta-nicotinamide D-ribonucleotide <-> NH4(+) + nicotinate beta-D-ribonucleotide  (intracellular)

6. deamido-NAD+:ammonia ligase (AMP-forming), EC 6.3.1.5, 6.3.5.1
   H(+) + diphosphate(3-) + AMP + NAD(+) <-> NH4(+) + ATP + deamido-NAD(2-)  (intracellular)
   Genes: TGME49_269800 [TGME49_069800]

7. Deamido-NAD+:L-glutamine amido-ligase (AMP-forming), EC 6.3.1.5, 6.3.5.1
   H2O + ATP + deamido-NAD(2-) + L-glutamine zwitterion <-> H(+) + diphosphate(3-) + AMP + NAD(+) + L-glutamate  (intracellular)
   Genes: TGME49_269800 [TGME49_069800]

8. ATP:NAD+ 2'-phosphotransferase, EC 2.7.1.23
   H(+) + NADP(+) + ADP <-> ATP + NAD(+)  (intracellular)
   Genes: TGME49_244700 [TGME49_044700] or TGME49_318650 [TGME49_118650] or MetaCyc_49_M03435_MONOMER

9. NADPH:NAD+ oxidoreductase, EC 1.6.1.1, 1.6.1.2
   NADPH + NAD(+) <-> NADH(2-) + NADP(+)  (intracellular)
   Genes: TGME49_318650 [TGME49_118650] or TGME49_244700 [TGME49_044700] or MetaCyc_162_M00002_MONOMER or MetaCyc_162_M00506_MONOMER

10. NAD nucleosidase, mitochondrial, EC 3.2.2.5, 3.2.2.6, 3.5.1.-
   H2O + NAD(+) <-> H(+) + nicotinamide + ADP-D-ribose  (intracellular)

11. Nicotinamide amidohydrolase, EC 3.5.1.19
   H2O + nicotinamide <-> NH4(+) + nicotinate  (intracellular)

12. Nicotinamide D-ribonucleotide phosphoribohydrolase, EC 3.2.2.14
   H2O + beta-nicotinamide D-ribonucleotide <-> H(+) + nicotinamide + D-ribose 5-phosphate  (intracellular)

13. NAD+ phosphohydrolase, EC 3.6.1.22, 3.6.1.9, 6.5.1.2
   H2O + NAD(+) <-> 2 H(+) + AMP + beta-nicotinamide D-ribonucleotide  (intracellular)

14. ATP:nicotinamide-nucleotide adenylyltransferase, EC 2.7.7.1, 2.7.7.18
   H(+) + nicotinate beta-D-ribonucleotide + ATP <-> diphosphate(3-) + deamido-NAD(2-)  (intracellular)

Genes: TGME49_269800, TGME49_208530, MetaCyc_25_M01815_MONOMER, TGME49_244700, TGME49_318650, MetaCyc_49_M03435_MONOMER, MetaCyc_162_M00002_MONOMER, MetaCyc_162_M00506_MONOMER